# Mycolic acid biosynthesis - Proteus columbae
KEGG pathway pcol00074
Organism: Proteus columbae (Prokaryotes > Bacteria > Enterobacteria > Proteus)
Projected from a reference pathway through KEGG orthologs, so not all of it need apply to this organism.
Only part of this genome's gene assignments is listed here.
Class: Metabolism > Lipid metabolism

Mycolic acids are alpha-alkyl, beta-hydroxy long-chain fatty acids, which are essential components of the cell walls of mycobacteria and related bacteria such as Nocardia and Rhodococcus. The structures of mycolic acids are composed of a meromycolic chain and an alpha-branch. Functional groups and carbon chain lengths vary depending on the genus, species and strain levels of bacteria. Corynebacteria also synthesize mycolic acids, called corynomycolic acids, which are shorter and less modified than mycobacterial mycolic acids. In mycobacteria, the biosynthetic pathway starts with de novo synthesis and elongation of fatty acids by FAS I and FAS II, respectively. FAS II products undergo further elongation, desaturation and modification to produce meromycolic acids, while carboxylation of very-long-chain acyl-CoA further elongated by FAS I yields carboxyacyl-CoA (alpha-branch). Mycolic beta-ketoester formed by condensation of the activated meromycolic chain and the carboxylated acyl chain, upon reduction, leads to the mature mycolate, TMM (trehalose monomycolate). Mycolyltransferase (Ag85) then catalyzes the transfer of a mycolate from TMM to the cell wall arabinogalactan and to other TMMs to form mAGP and TDM (trehalose dimycolate), respectively.

## Reactions
  Acetyl-CoA => Malonyl-CoA. ATP + Acetyl-CoA + HCO3- <=> ADP + Orthophosphate + Malonyl-CoA (R00742, EC 6.4.1.2). Catalysed by acetyl-CoA/propionyl-CoA/long-chain acyl-CoA carboxylase, biotin carboxylase, biotin carboxyl carrier protein: F1325_02125.
  Malonyl-CoA + Acyl-carrier protein => Malonyl-[acyl-carrier protein]. Malonyl-CoA + Acyl-carrier protein <=> CoA + Malonyl-[acyl-carrier protein] (R01626, EC 2.3.1.39). Catalysed by [acyl-carrier-protein] S-malonyltransferase: fabD (F1325_07600).
  Very-long-chain acyl-CoA => Very-long-chain alpha-carboxyacyl-CoA. ATP + Very-long-chain acyl-CoA + HCO3- <=> ADP + Orthophosphate + Very-long-chain alpha-carboxyacyl-CoA (R13256, EC 6.4.1.-). Catalysed by acetyl-CoA/propionyl-CoA/long-chain acyl-CoA carboxylase, biotin carboxylase, biotin carboxyl carrier protein: F1325_02125.
  Apo-[acyl-carrier protein] => Acyl-carrier protein. CoA + Apo-[acyl-carrier protein] <=> Adenosine 3',5'-bisphosphate + Acyl-carrier protein (R01625, EC 2.7.8.7). Catalysed by holo-[acyl-carrier protein] synthase: F1325_13080.
